Organism: Selaginella moellendorffii
Source: MapMan bin assignment (PLAZA 5.0)

Genes assigned to this bin (1):
- SMO232G0047

MapMan bin: Lipid metabolism > lipid degradation > phospholipase activities > phospholipase A1 activities > phosphatidylglycerol lipase (PLIP1)
Identifier: 5.7.2.1.3
Parent bin: Lipid metabolism > lipid degradation > phospholipase activities > phospholipase A1 activities
